Organism: Mycobacterium sherrisii. Proteins placed by automatic annotation (unreviewed entries).

Sub-pathway: heme O from protoheme
Step 1 of 1: heme o synthase (EC 2.5.1.141). Genes: ctaB (BHQ21_15750, A0A1E3SS46)
  heme b + (2E,6E)-farnesyl diphosphate + H2O = Fe(II)-heme o + diphosphate [RHEA:28070]

Pathway: heme O biosynthesis (porphyrin-containing compound metabolism) in Mycobacterium sherrisii.
